Viral life cycle - HIV-1 - Cucumis sativus (cucumber)
KEGG pathway csv03250
Organism: Cucumis sativus (cucumber) (Eukaryotes > Plants > Eudicots > Cucumber family)
Genes are placed on KEGG's reference pathway by orthology. The organism may not use every step.
Class: Genetic Information Processing > Information processing in viruses

[Interactions and regulation (reference wiring, genes placed by orthology)]
- 101209706 [TRPO3]/101215103 [TRPO3] binds 101212739 [CPSF6_7]/116401617 [CPSF6_7]/116405077 [CPSF6_7].
- 101212739 [CPSF6_7]/116401617 [CPSF6_7]/116405077 [CPSF6_7] binds 101209706 [TRPO3]/101215103 [TRPO3].
- 101211465 [RAN] group (101211465 [RAN], 101219711 [RAN], 105434419 [RAN], 105434483 [RAN]) binds 101217101 [XPO1].

[Genes]
- 101212867: deoxynucleoside triphosphate triphosphohydrolase SAMHD1 homolog isoform X1 [K22544; EC 3.1.5.-]
- 101206789: peptidyl-prolyl cis-trans isomerase Pin1 [K09578; EC 5.2.1.8]
- 101206466: chromatin structure-remodeling complex protein BSH [K11648]
- 101212739: cleavage and polyadenylation specificity factor subunit CG7185 [K14398]
- 116401617: cleavage and polyadenylation specificity factor subunit CG7185-like [K14398]
- 116405077: cleavage and polyadenylation specificity factor subunit CG7185-like [K14398]
- 101209706: transportin-3 isoform X1 [K15436]
- 101215103: transportin MOS14 [K15436]
- 101214744: LOW QUALITY PROTEIN: histone acetyltransferase HAC1 [K04498; EC 2.3.1.48]
- 116402690: LOW QUALITY PROTEIN: histone acetyltransferase HAC1-like [K04498; EC 2.3.1.48]
- 101203446: histone acetyltransferase GCN5 isoform X1 [K06062; EC 2.3.1.48]
- 116404522: histone acetyltransferase GCN5-like [K06062; EC 2.3.1.48]
- 101209214: cyclin-T1-3 isoform X1 [K15188]
- 101214841: cyclin-T1-3 [K15188]
- 101216477: cyclin-T1-5 [K15188]
- 101220862: cyclin-T1-3 [K15188]
- 101205210: transcription elongation factor SPT4 homolog 2 [K15171]
- 101204562: putative transcription elongation factor SPT5 homolog 1 [K15172]
- 101217101: protein EXPORTIN 1A [K14290]
- 101211465: GTP-binding nuclear protein Ran1B [K07936]
- 101219711: GTP-binding nuclear protein Ran1A [K07936]
- 105434419: GTP-binding nuclear protein Ran1B [K07936]
- 105434483: GTP-binding nuclear protein Ran1B [K07936]
- 101209957: protein ELC [K12183]
- 101203042: vacuolar protein sorting-associated protein 20 homolog 2 isoform X2 [K12195]
- 101203943: vacuolar protein sorting-associated protein 32 homolog 2 [K12194]
- 101221920: vacuolar protein sorting-associated protein 32 homolog 2 [K12194]
- 116406203: vacuolar protein sorting-associated protein 32 homolog 2-like [K12194]
- 101206084: vacuolar-sorting protein BRO1 [K12200]
- 101218878: protein SUPPRESSOR OF K(+) TRANSPORT GROWTH DEFECT 1 [K12196]
